Phospholipid metabolism in Buteo japonicus

Class: Lipid metabolism. Proteins placed by automatic annotation (unreviewed entries).

Member: phosphatidate phosphatase (EC 3.1.3.4); diacylglycerol diphosphate phosphatase (EC 3.6.1.75). Genes: ENSBJAG00000009596.1 (A0A8C0HMB0)
  a 1,2-diacyl-sn-glycero-3-phosphate + H2O = a 1,2-diacyl-sn-glycerol + phosphate [RHEA:27429]
  1-(9Z-octadecenoyl)-sn-glycero-3-phosphate + H2O = 1-(9Z-octadecenoyl)-sn-glycerol + phosphate [RHEA:39835]
  a 1,2-diacyl-sn-glycerol 3-diphosphate + H2O = a 1,2-diacyl-sn-glycero-3-phosphate + phosphate + H(+) [RHEA:27449]
  1,2-dioctanoyl-sn-glycero-3-diphosphate + H2O = 1,2-dioctanoyl-sn-glycero-3-phosphate + phosphate + H(+) [RHEA:42856]
  1,2-dioctanoyl-sn-glycero-3-phosphate + H2O = 1,2-dioctanoyl-sn-glycerol + phosphate [RHEA:42860]
Member: phosphatidate phosphatase (EC 3.1.3.4); diacylglycerol diphosphate phosphatase (EC 3.6.1.75); 2-lysophosphatidate phosphatase (EC 3.1.3.106). Genes: ENSBJAG00000012588.1 (A0A8C0BNG5)
  a 1,2-diacyl-sn-glycero-3-phosphate + H2O = a 1,2-diacyl-sn-glycerol + phosphate [RHEA:27429]
  1,2-di-(9Z-octadecenoyl)-sn-glycero-3-phosphate + H2O = 1,2-di-(9Z-octadecenoyl)-sn-glycerol + phosphate [RHEA:43244]
  N-(9Z-octadecenoyl)-ethanolamine phosphate + H2O = N-(9Z-octadecenoyl) ethanolamine + phosphate [RHEA:62160]
  1,2-dihexadecanoyl-sn-glycero-3-phosphate + H2O = 1,2-dihexadecanoyl-sn-glycerol + phosphate [RHEA:43236]
  an N-acylsphing-4-enine 1-phosphate + H2O = an N-acylsphing-4-enine + phosphate [RHEA:33743]
  a monoacyl-sn-glycero-3-phosphate + H2O = a monoacylglycerol + phosphate [RHEA:46736]
  sphing-4-enine 1-phosphate + H2O = sphing-4-enine + phosphate [RHEA:27518]
  (9Z)-octadecenoyl-sn-glycero-3-phosphate + H2O = (9Z-octadecenoyl)-glycerol + phosphate [RHEA:50884]
  N-(octanoyl)-sphing-4-enine-1-phosphate + H2O = N-octanoylsphing-4-enine + phosphate [RHEA:62040]
  1-(9Z-octadecenoyl)-sn-glycero-3-phosphate + H2O = 1-(9Z-octadecenoyl)-sn-glycerol + phosphate [RHEA:39835]
  a 1,2-diacyl-sn-glycerol 3-diphosphate + H2O = a 1,2-diacyl-sn-glycero-3-phosphate + phosphate + H(+) [RHEA:27449]
  a 1-acyl-sn-glycero-3-phosphate + H2O = a 1-acyl-sn-glycerol + phosphate [RHEA:33155]
  1-hexadecanoyl-2-(9Z-octadecenoyl)-sn-glycero-3-phosphate + H2O = 1-hexadecanoyl-2-(9Z-octadecenoyl)-sn-glycerol + phosphate [RHEA:41255]
Other members. Genes: ENSBJAG00000004555.1 (A0A8C0AS94), ENSBJAG00000004671.1 (A0A8C0ASN1)
